One subsystem of Path2Models BMID000000140798, a genome-scale metabolic model of Rickettsia rickettsii (strain Sheila Smith): 10 reactions and 4 genes.
The model assigns no subsystems; reactions are grouped by the KEGG pathway of their KEGG reaction, so a group may be only a fragment of its pathway. Arrows are two-way because the pipeline did not curate directions.

reaction | equation | compartment | EC | gene rule | PMID
Succinate-semialdehyde:NADP+ oxidoreductase | 2 H(+) + succinate(2-) + NADPH ⇌ 4-oxobutanoate + H2O + NADP(+) | intracellular | 1.2.1.16, 1.2.1.79 | A1G_RS03150 | -
L-Glutamate:NADP+ oxidoreductase (transaminating) | H(+) + 2-oxoglutarate + L-glutamine zwitterion + NADPH ⇌ NADP(+) + 2 L-glutamate | intracellular | 1.4.1.13 | A1G_RS00620 or A1G_RS05720 | -
L-Aspartate:2-oxoglutarate aminotransferase | oxaloacetate + L-glutamate ⇌ 2-oxoglutarate + L-aspartate(1-) | intracellular | 2.6.1.1 | A1G_RS00620 | -
L-glutamate:NAD+ oxidoreductase (deaminating) | H2O + NAD(+) + L-glutamate ⇌ H(+) + NADH(2-) + NH4(+) + 2-oxoglutarate | intracellular | 1.4.1.2, 1.4.1.3, 1.4.1.4 | A1G_RS05720 or A1G_RS00620 | -
L-glutamate:NAD+ oxidoreductase (transaminating) | H(+) + NADH(2-) + 2-oxoglutarate + L-glutamine zwitterion ⇌ NAD(+) + 2 L-glutamate | intracellular | 1.4.1.14 | A1G_RS00620 or A1G_RS05720 | -
L-Glutamate:ammonia ligase (ADP-forming) | H(+) + L-glutamine zwitterion + ADP + phosphate ⇌ NH4(+) + ATP + L-glutamate | intracellular | 6.3.1.2 | A1G_RS03425 | -
L-Glutamine amidohydrolase | H2O + L-glutamine zwitterion ⇌ NH4(+) + L-glutamate | intracellular | 1.4.1.13, 1.4.7.1, 3.5.1.2, 3.5.1.38, 4.3.3.6, 6.3.5.4, 6.3.5.5 | A1G_RS03425 | -
L-Glutamate:NADP+ oxidoreductase (deaminating) | H2O + NADP(+) + L-glutamate ⇌ H(+) + NH4(+) + 2-oxoglutarate + NADPH | intracellular | 1.4.1.13, 1.4.1.2, 1.4.1.3, 1.4.1.4 | A1G_RS00620 or A1G_RS05720 | -
L-Alanine:2-oxoglutarate aminotransferase | pyruvate + L-glutamate ⇌ 2-oxoglutarate + L-alanine zwitterion | intracellular | 2.6.1.2 | A1G_RS00620 | -
Succinate-semialdehyde:NAD+ oxidoreductase | 2 H(+) + NADH(2-) + succinate(2-) ⇌ 4-oxobutanoate + H2O + NAD(+) | intracellular | 1.2.1.16, 1.2.1.24 | A1G_RS03150 | -

Subsystem: Alanine, aspartate and glutamate metabolism